Organism: Gluconobacter morbifer G707. Proteins placed by automatic annotation (unreviewed entries).

Member: D-alanine--D-alanine ligase (EC 6.3.2.4). Genes: ddl (GMO_14240, G6XIL4)
  2 D-alanine + ATP = D-alanyl-D-alanine + ADP + phosphate + H(+) [RHEA:11224]
Member: UDP-N-acetylmuramate dehydrogenase (EC 1.3.1.98). Genes: murB (GMO_14230, G6XIL3)
  UDP-N-acetyl-alpha-D-muramate + NADP(+) = UDP-N-acetyl-3-O-(1-carboxyvinyl)-alpha-D-glucosamine + NADPH + H(+) [RHEA:12248]
Member: UDP-N-acetylmuramoyl-L-alanine--D-glutamate ligase (EC 6.3.2.9). Genes: murD (GMO_14190, G6XIK9)
  UDP-N-acetyl-alpha-D-muramoyl-L-alanine + D-glutamate + ATP = UDP-N-acetyl-alpha-D-muramoyl-L-alanyl-D-glutamate + ADP + phosphate + H(+) [RHEA:16429]
Member: UDP-N-acetylglucosamine 1-carboxyvinyltransferase (EC 2.5.1.7). Genes: murA (GMO_17260, G6XJZ7)
  phosphoenolpyruvate + UDP-N-acetyl-alpha-D-glucosamine = UDP-N-acetyl-3-O-(1-carboxyvinyl)-alpha-D-glucosamine + phosphate [RHEA:18681]
Member: UDP-N-acetylmuramate--L-alanine ligase (EC 6.3.2.8). Genes: murC (GMO_14220, G6XIL2)
  UDP-N-acetyl-alpha-D-muramate + L-alanine + ATP = UDP-N-acetyl-alpha-D-muramoyl-L-alanine + ADP + phosphate + H(+) [RHEA:23372]
Member: UDP-N-acetylmuramoyl-L-alanyl-D-glutamate--2,6-diaminopimelate ligase (EC 6.3.2.13). Genes: murE (GMO_14160, G6XIK6)
  UDP-N-acetyl-alpha-D-muramoyl-L-alanyl-D-glutamate + meso-2,6-diaminopimelate + ATP = UDP-N-acetyl-alpha-D-muramoyl-L-alanyl-gamma-D-glutamyl-meso-2,6-diaminopimelate + ADP + phosphate + H(+) [RHEA:23676]
Member: peptidoglycan glycosyltransferase (EC 2.4.99.28). Genes: mrdB (GMO_04380, G6XG23), GMO_27050 (G6XMI7)
  [GlcNAc-(1->4)-Mur2Ac(oyl-L-Ala-gamma-D-Glu-L-Lys-D-Ala-D-Ala)](n)-di-trans,octa-cis-undecaprenyl diphosphate + beta-D-GlcNAc-(1->4)-Mur2Ac(oyl-L-Ala-gamma-D-Glu-L-Lys-D-Ala-D-Ala)-di-trans,octa-cis-undecaprenyl diphosphate = [GlcNAc-(1->4)-Mur2Ac(oyl-L-Ala-gamma-D-Glu-L-Lys-D-Ala-D-Ala)](n+1)-di-trans,octa-cis-undecaprenyl diphosphate + di-trans,octa-cis-undecaprenyl diphosphate + H(+) [RHEA:23708]
Member: UDP-N-acetylmuramoyl-tripeptide--D-alanyl-D-alanine ligase (EC 6.3.2.10). Genes: murF (GMO_14170, G6XIK7)
  D-alanyl-D-alanine + UDP-N-acetyl-alpha-D-muramoyl-L-alanyl-gamma-D-glutamyl-meso-2,6-diaminopimelate + ATP = UDP-N-acetyl-alpha-D-muramoyl-L-alanyl-gamma-D-glutamyl-meso-2,6-diaminopimeloyl-D-alanyl-D-alanine + ADP + phosphate + H(+) [RHEA:28374]
Member: phospho-N-acetylmuramoyl-pentapeptide-transferase (EC 2.7.8.13). Genes: mraY (GMO_14180, G6XIK8)
  UDP-N-acetyl-alpha-D-muramoyl-L-alanyl-gamma-D-glutamyl-meso-2,6-diaminopimeloyl-D-alanyl-D-alanine + di-trans,octa-cis-undecaprenyl phosphate = di-trans,octa-cis-undecaprenyl diphospho-N-acetyl-alpha-D-muramoyl-L-alanyl-D-glutamyl-meso-2,6-diaminopimeloyl-D-alanyl-D-alanine + UMP [RHEA:28386]
Member: undecaprenyldiphospho-muramoylpentapeptide beta-N-acetylglucosaminyltransferase (EC 2.4.1.227). Genes: murG (GMO_14210, G6XIL1)
  di-trans,octa-cis-undecaprenyl diphospho-N-acetyl-alpha-D-muramoyl-L-alanyl-D-glutamyl-meso-2,6-diaminopimeloyl-D-alanyl-D-alanine + UDP-N-acetyl-alpha-D-glucosamine = di-trans,octa-cis-undecaprenyl diphospho-[N-acetyl-alpha-D-glucosaminyl-(1->4)]-N-acetyl-alpha-D-muramoyl-L-alanyl-D-glutamyl-meso-2,6-diaminopimeloyl-D-alanyl-D-alanine + UDP + H(+) [RHEA:31227]
Other members. Genes: murJ (GMO_05820, G6XGG7), GMO_12730 (G6XI63), GMO_19590 (G6XKE3)

Pathway: peptidoglycan biosynthesis (cell wall biogenesis) in Gluconobacter morbifer G707.
